One subsystem of EMBL GEMs Pseudooctadecabacter jejudonensis CECT 8397, a genome-scale metabolic model of Pseudooctadecabacter jejudonensis CECT 8397: 11 reactions and 10 genes.
The model file names no subsystems; reactions are grouped by the subsystem or pathway that their identifiers have in BiGG, VMH, KEGG or MetaCyc, so a group may be only a fragment of its pathway.

1. 3-deoxy -D-manno-octulosonic -acid 8-phosphate synthase, EC 2.5.1.55
   D-Arabinose 5-phosphate + H2O + Phosphoenolpyruvate => 3-Deoxy-D-manno-octulosonate 8-phosphate + Phosphate  (cytosol)
   Genes: WP_085865695.1

2. 3-deoxy-manno-octulosonate-8-phosphatase, EC 3.1.3.45
   H2O + 3-Deoxy-D-manno-octulosonate 8-phosphate => 3-Deoxy-D-manno-2-octulosonate + Phosphate  (cytosol)

3. 3-deoxy-manno-octulosonate cytidylyltransferase, EC 2.7.7.38
   CTP + 3-Deoxy-D-manno-2-octulosonate => CMP-3-deoxy-D-manno-octulosonate + Diphosphate  (cytosol)
   Genes: WP_085865696.1

4. 3-deoxy-D-manno-octulosonic acid transferase, EC 2.4.99.12
   CMP-3-deoxy-D-manno-octulosonate + 2,3,2'3'-Tetrakis(beta-hydroxymyristoyl)-D-glucosaminyl-1,6-beta-D-glucosamine 1,4'-bisphosphate => CMP + H+ + KDO-lipid IV(A)  (cytosol)
   Genes: WP_085864611.1 or WP_085864618.1

5. 3-deoxy-D-manno-octulosonic acid transferase, EC 2.4.99.13
   CMP-3-deoxy-D-manno-octulosonate + KDO-lipid IV(A) => CMP + H+ + KDO(2)-lipid IV(A)  (cytosol)
   Genes: WP_085864611.1 or WP_085864618.1

6. UDP-N-acetylglucosamine acyltransferase, EC 2.3.1.129
   (R)-3-Hydroxytetradecanoyl-[acyl-carrier protein] + UDP-N-acetyl-D-glucosamine <=> Acyl carrier protein + UDP-3-O-(3-hydroxytetradecanoyl)-N-acetylglucosamine  (cytosol)
   Genes: WP_085862929.1 or (WP_085862929.1 and WP_085865552.1)

7. UDP-3-O-acetylglucosamine deacetylase, EC 3.5.1.108
   H2O + UDP-3-O-(3-hydroxytetradecanoyl)-N-acetylglucosamine => Acetate + UDP-3-O-(3-hydroxytetradecanoyl)-D-glucosamine  (cytosol)
   Genes: WP_085863478.1

8. UDP-3-O-(3-hydroxymyristoyl)glucosamine acyltransferase, EC 2.3.1.191
   (R)-3-Hydroxytetradecanoyl-[acyl-carrier protein] + UDP-3-O-(3-hydroxytetradecanoyl)-D-glucosamine => Acyl carrier protein + H+ + UDP-2,3-bis(3-hydroxytetradecanoyl)glucosamine  (cytosol)
   Genes: WP_085863460.1

9. Lipid A disaccaride synthase, EC 2.4.1.182
   2,3-Bis(3-hydroxytetradecanoyl)-beta-D-glucosaminyl 1-phosphate + UDP-2,3-bis(3-hydroxytetradecanoyl)glucosamine => H+ + Lipid A Disaccharide + UDP  (cytosol)
   Genes: WP_085862927.1

10. Tetraacyldisaccharide 4'kinase, EC 2.7.1.130
   ATP + Lipid A Disaccharide => ADP + H+ + 2,3,2'3'-Tetrakis(beta-hydroxymyristoyl)-D-glucosaminyl-1,6-beta-D-glucosamine 1,4'-bisphosphate  (cytosol)
   Genes: WP_085864159.1

11. UDP-sugar hydrolase, EC 3.6.1.54
   H2O + UDP-2,3-bis(3-hydroxytetradecanoyl)glucosamine => 2 H+ + 2,3-Bis(3-hydroxytetradecanoyl)-beta-D-glucosaminyl 1-phosphate + UMP  (cytosol)

Subsystem: Lipopolysaccharide Biosynthesis / Recycling